Organism: Lepidopterella palustris CBS 459.81. Proteins placed by automatic annotation (unreviewed entries).

Sub-pathway: 3,4-dihydroxybenzoate from 3-dehydroquinate
Step 1 of 2: 3-dehydroquinate dehydratase (EC 4.2.1.10). Genes: qutE (K432DRAFT_387281, A0A8E2DY43)
  3-dehydroquinate = 3-dehydroshikimate + H2O [RHEA:21096]

Pathway: 3,4-dihydroxybenzoate biosynthesis (aromatic compound metabolism) in Lepidopterella palustris CBS 459.81.
